Thiamine metabolism in Lachnospiraceae nov ERR1022351
Subsystem of AGORA2 Lachnospiraceae nov ERR1022351, a genome-scale metabolic model of Lachnospiraceae nov ERR1022351, version 2.01. It holds 8 reactions and 13 genes.
Reactions are grouped by the subsystem they have in other AGORA2 strains.

1. 4-amino-5-hydroxymethyl-2-methylpyrimidine synthetase
   5-amino-1-(5-phospho-D-ribosyl)imidazole + H2O -> 4-Amino-5-hydroxymethyl-2-methylpyrimidine + glycolaldehyde + 0.5 O2 + phosphate  (cytoplasm)
   Genes: ERR1022351.contigs.RAST.CDS.1428

2. hydroxymethylpyrimidine kinase (ATP), EC 2.7.1.49
   4-Amino-5-hydroxymethyl-2-methylpyrimidine + ATP -> 4-Amino-2-methyl-5-phosphomethylpyrimidine + ADP + H+  (cytoplasm)
   Genes: ERR1022351.contigs.RAST.CDS.1429

3. phosphomethylpyrimidine kinase, EC 2.7.4.7
   4-Amino-2-methyl-5-phosphomethylpyrimidine + ATP -> 2-Methyl-4-amino-5-hydroxymethylpyrimidine diphosphate + ADP  (cytoplasm)
   Genes: ERR1022351.contigs.RAST.CDS.1429

4. thiamine-phosphate diphosphorylase, EC 2.5.1.3
   2-Methyl-4-amino-5-hydroxymethylpyrimidine diphosphate + 4-Methyl-5-(2-phosphoethyl)-thiazole + H+ -> Diphosphate + Thiamin monophosphate  (cytoplasm)
   Genes: ERR1022351.contigs.RAST.CDS.1430

5. 4-amino-2-methyl-5-phosphomethylpyrimidine synthetase
   5-amino-1-(5-phospho-D-ribosyl)imidazole + H2O + NAD+ -> 4-Amino-2-methyl-5-phosphomethylpyrimidine + 2 Formate + 3 H+ + NADH  (cytoplasm)

6. hydroxyethylthiazole kinase, EC 2.7.1.50
   4-Methyl-5-(2-hydroxyethyl)-thiazole + ATP -> 4-Methyl-5-(2-phosphoethyl)-thiazole + ADP + H+  (cytoplasm)
   Genes: ERR1022351.contigs.RAST.CDS.1431

7. thiazole phosphate synthesis
   ATP + L-cysteine + 1-deoxy-D-xylulose 5-phosphate + L-tyrosine -> 4-Hydroxy-benzyl alcohol + 4-Methyl-5-(2-phosphoethyl)-thiazole + L-alanine + AMP + CO2 + H2O + H+ + Diphosphate  (cytoplasm)
   Genes: (ERR1022351.contigs.RAST.CDS.399 or ERR1022351.contigs.RAST.CDS.2260 or ERR1022351.contigs.RAST.CDS.1592 or ERR1022351.contigs.RAST.CDS.3090) and unknown gene and (ERR1022351.contigs.RAST.CDS.812 or ERR1022351.contigs.RAST.CDS.2725) and ERR1022351.contigs.RAST.CDS.811 and unknown gene and ERR1022351.contigs.RAST.CDS.2724

8. Thiamin Pyrophosphokinase (Ec 2.7.6.2)
   ATP + Thiamin -> AMP + H+ + Thiamine diphosphate  (cytoplasm)
   Genes: ERR1022351.contigs.RAST.CDS.1338